Pathway: Arginine biosynthesis - Xanthomonas phaseoli
KEGG pathway xph00220
Organism: Xanthomonas phaseoli (Prokaryotes > Bacteria > other Gammaproteobacteria > Xanthomonas)
The steps and any description are KEGG's general ones. This genome's genes are matched to them by orthology.
Class: Metabolism > Amino acid metabolism

[Arginine biosynthesis, glutamate => acetylcitrulline => arginine (module M00845, complete in this genome)]
1. L-Glutamate => N-Acetyl-L-glutamate. Acetyl-CoA + L-Glutamate <=> CoA + N-Acetyl-L-glutamate (R00259, EC 2.3.1.1). Catalysed by bifunctional N-acetylglutamate synthase/kinase: XppCFBP6546P_01275 (XppCFBP6546_01275).
2. N-Acetyl-L-glutamate => N-Acetyl-L-glutamate 5-phosphate. ATP + N-Acetyl-L-glutamate <=> ADP + N-Acetyl-L-glutamate 5-phosphate (R02649, EC 2.7.2.8). Catalysed by bifunctional N-acetylglutamate synthase/kinase: XppCFBP6546P_01275.
3. N-Acetyl-L-glutamate 5-phosphate => N-Acetyl-L-glutamate 5-semialdehyde. N-Acetyl-L-glutamate 5-semialdehyde + Orthophosphate + NADP+ <=> N-Acetyl-L-glutamate 5-phosphate + NADPH + H+ (R03443, EC 1.2.1.38). Catalysed by N-acetyl-gamma-glutamyl-phosphate reductase: XppCFBP6546P_01285 (XppCFBP6546_01285).
4. N-Acetyl-L-glutamate 5-semialdehyde => N-Acetylornithine. N-Acetylornithine + 2-Oxoglutarate <=> N-Acetyl-L-glutamate 5-semialdehyde + L-Glutamate (R02283, EC 2.6.1.11). Catalysed by acetylornithine/N-succinyldiaminopimelate aminotransferase: XppCFBP6546P_17055 (XppCFBP6546_17055).
5. N-Acetylornithine + Carbamoyl phosphate => N-Acetyl-L-citrulline. Carbamoyl phosphate + N-Acetylornithine <=> Orthophosphate + N-Acetyl-L-citrulline (R07245, EC 2.1.3.9). Catalysed by N-acetylornithine carbamoyltransferase: XppCFBP6546P_01255 (XppCFBP6546_01255).
6. N-Acetyl-L-citrulline => L-Citrulline. N-Acetyl-L-citrulline + H2O <=> Acetate + L-Citrulline (R09107, EC 3.5.1.16). Catalysed by acetylornithine deacetylase: XppCFBP6546P_01270 (XppCFBP6546_01270).
7. L-Citrulline + L-Aspartate => N-(L-Arginino)succinate. ATP + L-Citrulline + L-Aspartate <=> AMP + Diphosphate + N-(L-Arginino)succinate (R01954, EC 6.3.4.5). Catalysed by argininosuccinate synthase: XppCFBP6546P_01260 (XppCFBP6546_01260).
8. N-(L-Arginino)succinate => L-Arginine + Fumarate. N-(L-Arginino)succinate <=> Fumarate + L-Arginine (R01086, EC 4.3.2.1). Catalysed by argininosuccinate lyase: XppCFBP6546P_01290 (XppCFBP6546_01290).

[Ornithine-ammonia cycle (module M00978, partly present)]
1. Ammonia => L-Glutamine. ATP + L-Glutamate + Ammonia <=> ADP + Orthophosphate + L-Glutamine (R00253, EC 6.3.1.2). Catalysed by glutamine synthetase: XppCFBP6546P_00715 (XppCFBP6546_00715), XppCFBP6546P_00725 (XppCFBP6546_00725), glnA (XppCFBP6546_10910).
2. L-Glutamine => Carbamoyl phosphate. 2 ATP + L-Glutamine + HCO3- + H2O <=> 2 ADP + Orthophosphate + L-Glutamate + Carbamoyl phosphate (R00575, EC 6.3.5.5). Catalysed by carbamoyl-phosphate synthase large subunit: carB (XppCFBP6546_20115); carbamoyl-phosphate synthase small subunit: carA (XppCFBP6546_20105).
3. Carbamoyl phosphate => L-Citrulline. Reaction R01398. No gene is listed for this step.
4. L-Citrulline => N-(L-Arginino)succinate. Reaction R01954 (XppCFBP6546P_01260), as in step 7 of module M00845.
5. N-(L-Arginino)succinate => L-Arginine. Reaction R01086 (XppCFBP6546P_01290), as in step 8 of module M00845.
6. L-Arginine => CO2 + Ammonia. Reaction R13308. No gene is listed for this step.

[Further reactions]
- N-Acetylornithine => L-Ornithine. N-Acetylornithine + H2O <=> Acetate + L-Ornithine (R00669, EC 3.5.1.16). Catalysed by acetylornithine deacetylase: XppCFBP6546P_01270.
- L-Arginine => L-Ornithine + Urea. L-Arginine + H2O <=> L-Ornithine + Urea (R00551, EC 3.5.3.1). Catalysed by arginase: rocF (XppCFBP6546_14465).
- L-Glutamate <=> Ammonia. L-Glutamate + NAD+ + H2O <=> 2-Oxoglutarate + Ammonia + NADH + H+ (R00243, EC 1.4.1.2). Catalysed by glutamate dehydrogenase: XppCFBP6546P_00600 (XppCFBP6546_00600).
- L-Glutamine => Ammonia. L-Glutamine + H2O <=> L-Glutamate + Ammonia (R00256, EC 6.3.5.5). Catalysed by carbamoyl-phosphate synthase large subunit: carB; carbamoyl-phosphate synthase small subunit: carA.
- Urea <=> Urea-1-carboxylate. ATP + Urea + HCO3- <=> ADP + Orthophosphate + Urea-1-carboxylate (R00774, EC 6.3.4.6). Catalysed by urea/guanidine carboxylase: uca (XppCFBP6546_12175).
- Urea-1-carboxylate => CO2. Urea-1-carboxylate + H2O <=> 2 CO2 + 2 Ammonia (R00005, EC 3.5.1.54). Catalysed by allophanate hydrolase: atzF (XppCFBP6546_12170).
- 2-Oxoglutarate => L-Glutamate. L-Alanine + 2-Oxoglutarate <=> Pyruvate + L-Glutamate (R00258, EC 2.6.1.2). Catalysed by alanine-synthesizing transaminase: XppCFBP6546P_16710 (XppCFBP6546_16710).

[Compounds on the reference map, across all species]
CO2; Ammonia; L-Glutamate; 2-Oxoglutarate; L-Aspartate; L-Arginine; L-Glutamine; L-Ornithine; Urea; Fumarate; Carbamoyl phosphate; L-Citrulline; N-Acetylornithine; N-Acetyl-L-glutamate; Urea-1-carboxylate; N-Acetyl-L-glutamate 5-semialdehyde; N-(L-Arginino)succinate; N-Acetyl-L-glutamate 5-phosphate; N-Acetyl-L-citrulline; LysW-L-glutamate; LysW-L-glutamyl 5-phosphate; LysW-L-glutamate 5-semialdehyde; LysW-L-ornithine

[Modules complete in this genome]
- Ornithine biosynthesis, glutamate => ornithine (M00028)
- Arginine biosynthesis, glutamate => acetylcitrulline => arginine (M00845)

[Related pathways]
- Citrate cycle (TCA cycle); Pyrimidine metabolism; Alanine, aspartate and glutamate metabolism; Arginine and proline metabolism; D-Amino acid metabolism; Nitrogen metabolism
